Organism: Plasmodium vinckei petteri. Proteins placed by automatic annotation (unreviewed entries).

Other members. Genes: PVPCR_1305340 (W7A9H9)

Pathway: 2-deoxy-D-ribose 1-phosphate degradation (carbohydrate degradation) in Plasmodium vinckei petteri.
